Protoheme biosynthesis in Mesorhizobium temperatum

Class: Porphyrin-containing compound metabolism. Proteins placed by automatic annotation (unreviewed entries).

Sub-pathway: protoheme from protoporphyrin-IX
Step 1 of 1: protoporphyrin ferrochelatase (EC 4.98.1.1); coproporphyrin ferrochelatase (EC 4.99.1.9). Genes: hemH (CIT26_11420, A0A271LPE1)
  heme b + 2 H(+) = protoporphyrin IX + Fe(2+) [RHEA:22584]
  Fe-coproporphyrin III + 2 H(+) = coproporphyrin III + Fe(2+) [RHEA:49572]
